# Ube2g1
Organism: Mus musculus (translated from human by orthology)
Identifier: P62254
Protein name: Ubiquitin-conjugating enzyme E2 G1

Regulation collected from pathway and interaction resources:
1. Signalling regulators without a cited paper, each activates Ube2g1: Sumo1 [Wang]
2. Ar (Androgen receptor) regulates transcription of Ube2g1 [HTRIdb; PMID 20610535]
3. Foxp3 (Forkhead box protein P3) regulates transcription of Ube2g1 [HTRIdb; PMID 20554955]
4. Binding partners, no direction known: Amfr [BioGRID, HINT, Lit-BM-17; PMID 19560420, 12847084, 19661182, 21209460, 22101235, 25451919, 31061093]; Dio2 [BioGRID, HINT, Lit-BM-17; PMID 12933904, 17452445]; Prkn [HINT, HPRD, SPIKE; PMID 15603737, 16862145, 20940148, 33730565, 35191952, 11439185, 16189514]; Ube2g1 [HINT, HPRD; PMID 10521492, 20061386]